Metabolism of steroids

Organism: Schizosaccharomyces pombe
Source: Reactome R-SPO-8957322; GO: steroid metabolic process (GO:0008202)

Inferred computationally, by protein orthology, from the curated human pathway; names of forms and residue numbers follow that pathway's proteins.

Part of: Metabolism of lipids
Contains the pathways:
- Metabolism of steroid hormones
- Cholesterol biosynthesis
- Bile acid and bile salt metabolism

References, PMID: 12543708, 1390320, 18974038, 15583024, 15951480

Participating genes (sub-pathways included) (33): SPAC19G12.09, SPAC26F1.07, SPAC7D4.09c, SPBC106.03, SPBC2F12.05c, SPBC354.07c, SPBC8E4.04, SPBPB10D8.02c, SPCC162.03, SPCC23B6.01c, abc2, arv1, erg1, erg11, erg12, erg24, erg25, erg26, erg32, erg7, erg9, fps1, hcs1, hmg1, hmt1, idi1, kes1, mam1, mdl1, mvd1, obp1, osh3, pmd1